Protein translocation > chloroplast > inner envelope TIC translocation system > AAA-ATPase motor complex > FtsH12-FtsHi subcomplex
Asparagus officinalis, MapMan bin assignment (PLAZA 5.0)

Identifier: 23.1.3.4.1
Parent bin: Protein translocation > chloroplast > inner envelope TIC translocation system > AAA-ATPase motor complex
Child terms with annotated genes: Protein translocation > chloroplast > inner envelope TIC translocation system > AAA-ATPase motor complex > FtsH12-FtsHi subcomplex > component FtsH12 (1); Protein translocation > chloroplast > inner envelope TIC translocation system > AAA-ATPase motor complex > FtsH12-FtsHi subcomplex > component FtsHi (3)

Protein translocation > chloroplast > inner envelope TIC translocation system > AAA-ATPase motor complex > FtsH12-FtsHi subcomplex > component FtsH12 (1):
- evm.TU.AsparagusV1_03.1062.V1.1

Protein translocation > chloroplast > inner envelope TIC translocation system > AAA-ATPase motor complex > FtsH12-FtsHi subcomplex > component FtsHi (3):
evm.TU.AsparagusV1_05.2279.V1.1, evm.TU.AsparagusV1_05.2638.V1.1, evm.TU.AsparagusV1_09.260.V1.1
